One subsystem of EMBL GEMs Bacillus circulans NBRC 13626, a genome-scale metabolic model of Bacillus circulans NBRC 13626: 4 reactions and 3 genes.
The model file names no subsystems; reactions are grouped by the subsystem or pathway that their identifiers have in BiGG, VMH, KEGG or MetaCyc, so a group may be only a fragment of its pathway.

1. Nicotinamide ribonucleotide phosphohydrolase, EC 3.1.3.5
   H2O + NMN -> Phosphate + N Ribosylnicotinamide C11H15N2O5  (cytosol)
   Genes: FOC77_RS19985

2. Purine nucleoside phosphorylase, EC 2.4.2.1
   Phosphate + N Ribosylnicotinamide C11H15N2O5 <-> H+ + Nicotinamide + Alpha-D-Ribose 1-phosphate  (cytosol)
   Genes: FOC77_RS16180 or deoD

3. Nucleotide phosphatase, EC 2.4.2.1
   H+ + Nicotinate + Alpha-D-Ribose 1-phosphate -> Phosphate + Nicotinate D-ribonucleoside  (cytosol)

4. Nicotinate D-ribonucleotide synthase (ATP), EC 2.7.1.173
   ATP + Nicotinate D-ribonucleoside -> ADP + H+ + Nicotinate D-ribonucleotide  (cytosol)
   Genes: FOC77_RS19985

Subsystem: NAD Metabolism